Pentose and glucuronate interconversion in Winmispira thermophila DSM 6578

Class: Carbohydrate metabolism. Proteins placed by automatic annotation (unreviewed entries).

Member: glucuronate isomerase (EC 5.3.1.12). Genes: uxaC (Spith_0417, G0GEL3)
  D-glucuronate = D-fructuronate [RHEA:13049]
  aldehydo-D-galacturonate = keto-D-tagaturonate [RHEA:27702]
Member: mannonate dehydratase (EC 4.2.1.8). Genes: uxuA (Spith_0580, G0G9W0)
  D-mannonate = 2-dehydro-3-deoxy-D-gluconate + H2O [RHEA:20097]
